Organism: Hydrocarboniphaga effusa AP103. Proteins placed by automatic annotation (unreviewed entries).

Sub-pathway: L-glutamate 5-semialdehyde from L-glutamate
Step 1 of 2: glutamate 5-kinase (EC 2.7.2.11). Genes: proB (WQQ_32830, I8I1R1)
  L-glutamate + ATP = L-glutamyl 5-phosphate + ADP [RHEA:14877]
Step 2 of 2: glutamate-5-semialdehyde dehydrogenase (EC 1.2.1.41). Genes: proA (WQQ_12380, I8I4G4)
  L-glutamate 5-semialdehyde + phosphate + NADP(+) = L-glutamyl 5-phosphate + NADPH + H(+) [RHEA:19541]

Sub-pathway: L-proline from L-glutamate 5-semialdehyde
Step 1 of 1: pyrroline-5-carboxylate reductase (EC 1.5.1.2). Genes: proC (WQQ_26670, I8T5A2)
  L-proline + NADP(+) = (S)-1-pyrroline-5-carboxylate + NADPH + 2 H(+) [RHEA:14109]
  L-proline + NAD(+) = (S)-1-pyrroline-5-carboxylate + NADH + 2 H(+) [RHEA:14105]

Pathway: L-proline biosynthesis (amino-acid biosynthesis) in Hydrocarboniphaga effusa AP103.
